Lipoprotein biosynthesis (signal peptide cleavage) in Vicingus serpentipes

Class: Protein modification. Proteins placed by automatic annotation (unreviewed entries).

Other members. Genes: lspA (FRY74_02590, A0A5C6RXV9)
